Organism: Lonicera japonica
Source: MapMan bin assignment (PLAZA 5.0)

E1 subcomplex (3):
Lj2A152G22, Lj2P303T12, Lj9P196T8

Dihydrolipoamide acetyltransferase component E2 (2):
Lj3A1017T53, Lj7A293T49

Dihydrolipoamide component E3 (3):
Lj6A688T83 Lj9C219G1 Lju926C12G2

MapMan bin: Lipid metabolism > fatty acid biosynthesis > acetyl-CoA generation > plastidial pyruvate dehydrogenase complex
Identifier: 5.1.2.2
Parent bin: Lipid metabolism > fatty acid biosynthesis > acetyl-CoA generation
Child terms with annotated genes: Lipid metabolism > fatty acid biosynthesis > acetyl-CoA generation > plastidial pyruvate dehydrogenase complex > E1 pyruvate dehydrogenase subcomplex (3); Lipid metabolism > fatty acid biosynthesis > acetyl-CoA generation > plastidial pyruvate dehydrogenase complex > dihydrolipoamide acetyltransferase component E2 (2); Lipid metabolism > fatty acid biosynthesis > acetyl-CoA generation > plastidial pyruvate dehydrogenase complex > dihydrolipoamide dehydrogenase component E3 (3)
